MapMan bin: RNA processing > RNA 3'-end processing > mRNA polyadenylation > Cleavage and Polyadenylation Specificity Factor (CPSF) complex > phosphatase component Ssu72
Species: Zoysia japonica ssp. nagirizaki
Database: MapMan bin assignment (PLAZA 5.0)
Identifier: 16.3.1.2.10
Parent bin: RNA processing > RNA 3'-end processing > mRNA polyadenylation > Cleavage and Polyadenylation Specificity Factor (CPSF) complex

Genes assigned to this bin (2):
- Zjn_sc00031.1.g01920.1.sm.mk
- Zjn_sc00097.1.g01060.1.sm.mkhc
